Organism: Carpinus fangiana
Source: MapMan bin assignment (PLAZA 5.0)

Subgroup 1 (2):
Cfa000677 Cfa025972

Subgroup 2 (1):
Cfa007603

MapMan bin: Amino acid metabolism > degradation > arginine > urease accessory protein activities
Identifier: 4.2.1.3
Parent bin: Amino acid metabolism > degradation > arginine
Child terms with annotated genes: Amino acid metabolism > degradation > arginine > urease accessory protein activities > urease accessory protein (ureD) (2); Amino acid metabolism > degradation > arginine > urease accessory protein activities > urease accessory protein (ureF) (1)
